Organism: Mus musculus
Source: Rat Genome Database disease ontology annotations
Evidence codes: ISO sequence orthology

Genes annotated directly (1):
- Ndufs2 (NADH:ubiquinone oxidoreductase core subunit S2): ISO from OMIM; ISO from ClinVar PMID:11220739

Disease: nuclear type mitochondrial complex I deficiency 6
A nuclear type mitochondrial complex I deficiency that has material basis in homozygous or compound heterozygous mutation in the NDUFS2 gene on chromosome 1q23.
Identifier: DOID:0112066
Synonyms: MC1DN6
Parent terms: is a autosomal recessive disease; is a nuclear type mitochondrial complex I deficiency
